EMBL GEMs Ferrimonas senticii DSM 18821: Glycolysis / Gluconeogenesis
Organism: Ferrimonas senticii DSM 18821
19 reactions and 26 genes.
The model file names no subsystems; reactions are grouped by the subsystem or pathway that their identifiers have in BiGG, VMH, KEGG or MetaCyc, so a group may be only a fragment of its pathway.

- D-Glycerate 2-phosphate <-> H2O + Phosphoenolpyruvate in the cytosol. Enolase (EC 4.2.1.11), encoded by WP_028115967.1.
- ADP + H+ + Phosphoenolpyruvate -> ATP + Pyruvate in the cytosol. Pyruvate kinase (EC 2.7.1.40), encoded by WP_028115292.1 or WP_028118075.1.
- CoA + NAD+ + Pyruvate -> Acetyl-CoA + CO2 + NADH in the cytosol. Pyruvate dehydrogenase (EC 2.3.1.12), encoded by WP_028116179.1 and WP_028116180.1 and WP_028116181.1.
- ATP + H2O + Pyruvate -> AMP + 2 H+ + Phosphoenolpyruvate + Phosphate in the cytosol. Phosphoenolpyruvate synthase (EC 2.7.9.2), encoded by WP_028115558.1.
- D-Fructose 1,6-bisphosphate <-> Dihydroxyacetone phosphate + Glyceraldehyde 3-phosphate in the cytosol. Fructose-bisphosphate aldolase (EC 4.1.2.13), encoded by WP_028115814.1.
- Dihydroxyacetone phosphate <-> Glyceraldehyde 3-phosphate in the cytosol. Triose-phosphate isomerase (EC 5.3.1.1), encoded by WP_028117617.1.
- Glyceraldehyde 3-phosphate + NAD+ + Phosphate <-> 3-Phospho-D-glyceroyl phosphate + H+ + NADH in the cytosol. Glyceraldehyde-3-phosphate dehydrogenase (EC 1.2.1.59), encoded by WP_028115301.1 or WP_028116133.1 or WP_035386948.1.
- 3-Phospho-D-glyceroyl phosphate + H+ + NADPH -> Glyceraldehyde 3-phosphate + NADP+ + Phosphate in the cytosol. Glyceraldehyde-3-phosphate dehydrogenase (NAD(P)+) (phosphorylating) (EC 1.2.1.59), encoded by WP_028116133.1.
- 3-Phospho-D-glycerate + ATP <-> 3-Phospho-D-glyceroyl phosphate + ADP in the cytosol. Phosphoglycerate kinase (EC 2.7.2.3), encoded by WP_028115813.1.
- D-Fructose 1,6-bisphosphate + H2O -> D-Fructose 6-phosphate + Phosphate in the cytosol. Fructose-bisphosphatase (EC 3.1.3.11), encoded by WP_028115985.1.
- D-Glucose 6-phosphate <-> D-Fructose 6-phosphate in the cytosol. Glucose-6-phosphate isomerase (EC 5.3.1.9), encoded by WP_028117683.1.
- ATP + D-Glucose -> ADP + D-Glucose 6-phosphate + H+ in the cytosol. Hexokinase (D-glucose:ATP) (EC 2.7.1.2), encoded by WP_028117319.1.
- GTP + Oxaloacetate -> CO2 + GDP + Phosphoenolpyruvate in the cytosol. PEPCK re (EC 4.1.1.32), encoded by WP_028116528.1.
- D-Glycerate 2-phosphate <-> 3-Phospho-D-glycerate in the cytosol. Phosphoglycerate mutase (EC 5.4.2.12), encoded by WP_028115358.1 or WP_028116612.1 or WP_028116932.1.
- Glycogen -> Branching glycogen in the cytosol. 1,4-alpha-glucan branching enzyme (glycogen -> bglycogen) (EC 2.4.1.18), encoded by WP_028115574.1.
- Branching glycogen -> Glycogen in the cytosol. Glycogen debranching enzyme (bglycogen -> glycogen) (EC 2.4.1.18), encoded by WP_084631109.1.
- Glycogen + Phosphate -> D-Glucose 1-phosphate in the cytosol. Glycogen phosphorylase, encoded by WP_051201845.1.
- ATP + D-Glucose 1-phosphate + H+ -> ADPglucose + Diphosphate in the cytosol. Glucose-1-phosphate adenylyltransferase (EC 2.7.7.27), encoded by WP_028115573.1.
- ADPglucose -> ADP + Glycogen + H+ in the cytosol. Glycogen synthase (ADPGlc) (EC 2.4.1.21), encoded by WP_028115572.1 or WP_084631611.1.

Genes: WP_028115967.1, WP_028115814.1, WP_028115985.1, WP_028115301.1, WP_028116133.1, WP_035386948.1, WP_028115574.1, WP_051201845.1, WP_028115572.1, WP_084631611.1, WP_084631109.1, WP_028115573.1, WP_028117319.1, WP_028116179.1, WP_028116180.1, WP_028116181.1, WP_028116528.1, WP_028117683.1, WP_028115813.1, WP_028115358.1, WP_028116612.1, WP_028116932.1, WP_028115558.1, WP_028115292.1, WP_028118075.1, WP_028117617.1